A KEGG organism pathway
Organism: Metapseudomonas furukawaii (Prokaryotes > Bacteria > other Gammaproteobacteria > Metapseudomonas)
The steps and any description are KEGG's general ones. This genome's genes are matched to them by orthology.

Reaction sequence 1
1) alpha-D-Glucose => alpha-D-Glucose 6-phosphate. ATP + alpha-D-Glucose <=> ADP + alpha-D-Glucose 6-phosphate (R01786, EC 2.7.1.2). Catalysed by glucokinase: KF707C_41860.
2) alpha-D-Glucose 6-phosphate <=> D-Fructose 6-phosphate (R13199, EC 5.3.1.9). Catalysed by glucose-6-phosphate isomerase: KF707C_48930.
3) D-Fructose 6-phosphate => D-Fructose 1,6-bisphosphate. ATP + D-Fructose 6-phosphate <=> ADP + D-Fructose 1,6-bisphosphate (R00756, EC 2.7.1.11). Catalysed by 6-phosphofructokinase 2: KF707C_22760.
4) D-Fructose 1,6-bisphosphate <=> Glycerone phosphate + D-Glyceraldehyde 3-phosphate (R01068, EC 4.1.2.13). Catalysed by fructose-bisphosphate aldolase, class II: KF707C_3380.
5) Glycerone phosphate <=> D-Glyceraldehyde 3-phosphate. D-Glyceraldehyde 3-phosphate <=> Glycerone phosphate (R01015, EC 5.3.1.1). Catalysed by triosephosphate isomerase (TIM): KF707C_49140.
6) D-Glyceraldehyde 3-phosphate <=> 3-Phospho-D-glyceroyl phosphate. D-Glyceraldehyde 3-phosphate + Orthophosphate + NAD+ <=> 3-Phospho-D-glyceroyl phosphate + NADH + H+ (R01061, EC 1.2.1.12). Catalysed by glyceraldehyde 3-phosphate dehydrogenase (phosphorylating): KF707C_17120, KF707C_34370.
7) 3-Phospho-D-glyceroyl phosphate <=> 3-Phospho-D-glycerate. ATP + 3-Phospho-D-glycerate <=> ADP + 3-Phospho-D-glyceroyl phosphate (R01512, EC 2.7.2.3). Catalysed by phosphoglycerate kinase: KF707C_3360.
8) 3-Phospho-D-glycerate <=> 2-Phospho-D-glycerate. 2-Phospho-D-glycerate <=> 3-Phospho-D-glycerate (R01518, EC 5.4.2.12). Catalysed by 2,3-bisphosphoglycerate-independent phosphoglycerate mutase: KF707C_53750.
9) 2-Phospho-D-glycerate <=> Phosphoenolpyruvate. 2-Phospho-D-glycerate <=> Phosphoenolpyruvate + H2O (R00658, EC 4.2.1.11). Catalysed by enolase 1/2/3: KF707C_45130.
10) Phosphoenolpyruvate => Pyruvate. ATP + Pyruvate <=> ADP + Phosphoenolpyruvate (R00200, EC 2.7.1.40). Catalysed by pyruvate kinase: KF707C_18420, KF707C_46400.

Reaction sequence 2
1) Oxaloacetate => Phosphoenolpyruvate. ATP + Oxaloacetate <=> ADP + Phosphoenolpyruvate + CO2 (R00341, EC 4.1.1.49). Catalysed by phosphoenolpyruvate carboxykinase (ATP): KF707C_54270.
2) Phosphoenolpyruvate <=> 2-Phospho-D-glycerate. Reaction R00658 (KF707C_45130), as in step 9 of reaction sequence 1.
3) 2-Phospho-D-glycerate <=> 3-Phospho-D-glycerate. Reaction R01518 (KF707C_53750), as in step 8 of reaction sequence 1.
4) 3-Phospho-D-glycerate <=> 3-Phospho-D-glyceroyl phosphate. Reaction R01512 (KF707C_3360), as in step 7 of reaction sequence 1.
5) 3-Phospho-D-glyceroyl phosphate <=> D-Glyceraldehyde 3-phosphate. Reaction R01061 (KF707C_17120, KF707C_34370), as in step 6 of reaction sequence 1.
6) D-Glyceraldehyde 3-phosphate <=> Glycerone phosphate. Reaction R01015 (KF707C_49140), as in step 5 of reaction sequence 1.
7) Glycerone phosphate + D-Glyceraldehyde 3-phosphate <=> D-Fructose 1,6-bisphosphate. Reaction R01068 (KF707C_3380), as in step 4 of reaction sequence 1.
8) D-Fructose 1,6-bisphosphate => D-Fructose 6-phosphate. D-Fructose 1,6-bisphosphate + H2O <=> D-Fructose 6-phosphate + Orthophosphate (R00762, EC 3.1.3.11). Catalysed by fructose-1,6-bisphosphatase I: KF707C_53480.

Reaction sequence 3
1) Pyruvate + Thiamin diphosphate => 2-(alpha-Hydroxyethyl)thiamine diphosphate. Pyruvate + Thiamin diphosphate <=> 2-(alpha-Hydroxyethyl)thiamine diphosphate + CO2 (R00014, EC 1.2.4.1). Catalysed by pyruvate dehydrogenase E1 component: KF707C_52640.
2) 2-(alpha-Hydroxyethyl)thiamine diphosphate + Enzyme N6-(lipoyl)lysine <=> [Dihydrolipoyllysine-residue acetyltransferase] S-acetyldihydrolipoyllysine + Thiamin diphosphate (R03270, EC 1.2.4.1). Catalysed by pyruvate dehydrogenase E1 component: KF707C_52640.
3) [Dihydrolipoyllysine-residue acetyltransferase] S-acetyldihydrolipoyllysine <=> Acetyl-CoA + Enzyme N6-(dihydrolipoyl)lysine. Acetyl-CoA + Enzyme N6-(dihydrolipoyl)lysine <=> CoA + [Dihydrolipoyllysine-residue acetyltransferase] S-acetyldihydrolipoyllysine (R02569, EC 2.3.1.12). Catalysed by pyruvate dehydrogenase E2 component (dihydrolipoyllysine-residue acetyltransferase): KF707C_52650.
Alternative to steps 1-3: Pyruvate => Acetyl-CoA. Pyruvate + CoA + NAD+ <=> Acetyl-CoA + CO2 + NADH + H+ (R00209, EC 1.2.1.104). Catalysed by pyruvate dehydrogenase E1 component: KF707C_52640; dihydrolipoyl dehydrogenase: KF707C_33960; pyruvate dehydrogenase E2 component (dihydrolipoyllysine-residue acetyltransferase): KF707C_52650.
4) Enzyme N6-(dihydrolipoyl)lysine <=> Enzyme N6-(lipoyl)lysine. Enzyme N6-(dihydrolipoyl)lysine + NAD+ <=> Enzyme N6-(lipoyl)lysine + NADH + H+ (R07618, EC 1.8.1.4). Catalysed by dihydrolipoyl dehydrogenase: KF707C_33960.

Further reactions
alpha-D-Glucose <=> beta-D-Glucose (R01602, EC 5.1.3.3). Catalysed by aldose 1-epimerase: KF707C_5840.
beta-D-Glucose => beta-D-Glucose 6-phosphate. ATP + beta-D-Glucose <=> ADP + beta-D-Glucose 6-phosphate (R01600, EC 2.7.1.2). Catalysed by glucokinase: KF707C_41860.
alpha-D-Glucose 6-phosphate <=> beta-D-Glucose 6-phosphate (R02739, EC 5.1.3.15, 5.3.1.9). Catalysed by glucose-6-phosphate 1-epimerase: KF707C_56190; glucose-6-phosphate isomerase: KF707C_48930.
alpha-D-Glucose 6-phosphate <=> beta-D-Fructose 6-phosphate (R02740, EC 5.3.1.9). Catalysed by glucose-6-phosphate isomerase: KF707C_48930.
D-Glyceraldehyde 3-phosphate => 3-Phospho-D-glycerate. D-Glyceraldehyde 3-phosphate + NADP+ + H2O <=> 3-Phospho-D-glycerate + NADPH + H+ (R01058, EC 1.2.1.9). Catalysed by glyceraldehyde-3-phosphate dehydrogenase (NADP+): KF707C_41710.
Pyruvate <=> Phosphoenolpyruvate. ATP + Pyruvate + H2O <=> AMP + Phosphoenolpyruvate + Orthophosphate (R00199, EC 2.7.9.2). Catalysed by pyruvate, water dikinase: KF707C_19760.
Acetyl-CoA => Acetate. ATP + Acetate + CoA <=> ADP + Acetyl-CoA + Orthophosphate (R00229, EC 6.2.1.13). Catalysed by acetate---CoA ligase (ADP-forming): KF707C_17610.
Acetate => Acetyl-CoA. ATP + Acetate + CoA <=> AMP + Diphosphate + Acetyl-CoA (R00235, EC 6.2.1.1). Catalysed by acetyl-CoA synthetase: KF707C_13660, KF707C_25190, KF707C_30270, KF707C_48950.
Acetaldehyde <=> Acetate. Acetaldehyde + NAD+ + H2O <=> Acetate + NADH + H+ (R00710, EC 1.2.1.3). Catalysed by aldehyde dehydrogenase (NAD+): KF707C_25940, KF707C_29960.
Acetaldehyde <=> Acetate. Acetaldehyde + NADP+ + H2O <=> Acetate + NADPH + H+ (R00711, EC 1.2.1.-). Catalysed by aldehyde dehydrogenase: KF707C_28730, KF707C_7080.
Ethanol <=> Acetaldehyde. Ethanol + NAD+ <=> Acetaldehyde + NADH + H+ (R00754, EC 1.1.1.1). Catalysed by S-(hydroxymethyl)glutathione dehydrogenase / alcohol dehydrogenase: KF707C_45090.
D-Glucose 1-phosphate <=> alpha-D-Glucose 6-phosphate (R00959, EC 5.4.2.2). Catalysed by phosphomannomutase / phosphoglucomutase: KF707C_55690.
Ethanol <=> Acetaldehyde. Ethanol + 2 Ferricytochrome c <=> 2 Ferrocytochrome c + Acetaldehyde + 2 H+ (R05198, EC 1.1.2.8). Catalysed by alcohol dehydrogenase (cytochrome c): KF707C_28750, KF707C_28820.

This pathway is Glycolysis / Gluconeogenesis - Metapseudomonas furukawaii.
KEGG pathway pfuw00010
Class: Metabolism > Carbohydrate metabolism

Glycolysis is the process of converting glucose into pyruvate and generating small amounts of ATP (energy) and NADH (reducing power). It is a central pathway that produces important precursor metabolites: six-carbon compounds of glucose-6P and fructose-6P and three-carbon compounds of glycerone-P, glyceraldehyde-3P, glycerate-3P, phosphoenolpyruvate, and pyruvate. Acetyl-CoA, another important precursor metabolite, is produced by oxidative decarboxylation of pyruvate. When the enzyme genes of this pathway are examined in completely sequenced genomes, the reaction steps of three-carbon compounds from glycerone-P to pyruvate form a conserved core module, which is found in almost all organisms and which sometimes contains operon structures in bacterial genomes. Gluconeogenesis is a synthesis pathway of glucose from noncarbohydrate precursors. It is essentially a reversal of glycolysis with minor variations of alternative paths.

Modules complete in this genome
Glycolysis, core module involving three-carbon compounds (M00002)
Gluconeogenesis, oxaloacetate => fructose-6P (M00003)
Glycolysis (Embden-Meyerhof pathway), glucose => pyruvate (M00001)
Pyruvate oxidation, pyruvate => acetyl-CoA (M00307)
